Pathway: Propanoate metabolism - Halanaerobium praevalens
KEGG pathway hpk00640
Organism: Halanaerobium praevalens (Prokaryotes > Bacteria > Clostridia > Halanaerobium)
Projected from a reference pathway through KEGG orthologs, so not all of it need apply to this organism.
Class: Metabolism > Carbohydrate metabolism

## Reactions
  Propanoyl-CoA <=> Propenoyl-CoA. Electron-transferring flavoprotein + Propanoyl-CoA <=> Reduced electron-transferring flavoprotein + Propenoyl-CoA (R04432, EC 1.3.8.1). Catalysed by butyryl-CoA dehydrogenase: Hprae_0112, Hprae_1547.
  Propanoyl-CoA => 2-Oxobutanoate. 2 Oxidized ferredoxin + 2-Oxobutanoate + CoA <=> 2 Reduced ferredoxin + Propanoyl-CoA + CO2 + 2 H+ (R01199, EC 1.2.7.1). Catalysed by pyruvate ferredoxin oxidoreductase alpha subunit: Hprae_0077; pyruvate ferredoxin oxidoreductase beta subunit: Hprae_0078; pyruvate ferredoxin oxidoreductase delta subunit: Hprae_0076; pyruvate ferredoxin oxidoreductase gamma subunit: Hprae_0075.
  Propanoyl phosphate <=> Propanoyl-CoA. Propanoyl-CoA + Orthophosphate <=> Propanoyl phosphate + CoA (R00921, EC 2.3.1.8). Catalysed by phosphate acetyltransferase: Hprae_0772.
  2-Oxobutanoate <=> Propanoyl-CoA. 2-Oxobutanoate + CoA <=> Propanoyl-CoA + Formate (R06987, EC 2.3.1.54). Catalysed by formate C-acetyltransferase: Hprae_1193.
  Enzyme N6-(dihydrolipoyl)lysine => Enzyme N6-(lipoyl)lysine. Enzyme N6-(dihydrolipoyl)lysine + NAD+ <=> Enzyme N6-(lipoyl)lysine + NADH + H+ (R07618, EC 1.8.1.4). Catalysed by dihydrolipoyl dehydrogenase: Hprae_1118, Hprae_1858.
  Propanoate <=> Propanoyl-CoA. Acetyl-CoA + Propanoate <=> Acetate + Propanoyl-CoA (R00928, EC 2.8.3.1). Catalysed by propionate CoA-transferase: Hprae_0116.
  Propanoate <=> Propanoyl phosphate. ATP + Propanoate <=> ADP + Propanoyl phosphate (R01353, EC 2.7.2.1). Catalysed by acetate kinase: Hprae_0079, Hprae_0773.
  Propenoyl-CoA => Propanoyl-CoA. Propanoyl-CoA + NADP+ <=> Propenoyl-CoA + NADPH + H+ (R00919, EC 1.3.1.-). Catalysed by acrylyl-CoA reductase (NADPH): Hprae_1395.
  2-Hydroxybutanoic acid <=> 2-Oxobutanoate. 2-Hydroxybutanoic acid + NAD+ <=> 2-Oxobutanoate + NADH + H+ (R01000, EC 1.1.1.27). Catalysed by L-lactate dehydrogenase: Hprae_1033.
  (S)-Lactate <=> Lactoyl-CoA. Lactoyl-CoA + Propanoate <=> (S)-Lactate + Propanoyl-CoA (R01449, EC 2.8.3.1). Catalysed by propionate CoA-transferase: Hprae_0116.
